Organism: Aphanothece hegewaldii CCALA 016. Proteins placed by automatic annotation (unreviewed entries).

Member: phosphatidylglycerol--prolipoprotein diacylglyceryl transferase (EC 2.5.1.145). Genes: lgt (C7H19_07150, A0A2T1M0N3)
  L-cysteinyl-[prolipoprotein] + a 1,2-diacyl-sn-glycero-3-phospho-(1'-sn-glycerol) = an S-1,2-diacyl-sn-glyceryl-L-cysteinyl-[prolipoprotein] + sn-glycerol 1-phosphate + H(+) [RHEA:56712]

Pathway: lipoprotein biosynthesis (diacylglyceryl transfer) (protein modification) in Aphanothece hegewaldii CCALA 016.
